Organism: Mus musculus
EC: 4.2.1.17; 1.1.1.211
Copies in the complex: 4

Function
Bifunctional subunit.

Reactions catalysed
3-Hydroxyhexadecanoyl-CoA <=> (2E)-Hexadecenoyl-CoA + Water
3-Hydroxytetradecanoyl-CoA <=> (2E)-Tetradecenoyl-CoA + Water
3-Hydroxydecanoyl-CoA <=> (2E)-Decenoyl-CoA + Water
3-Hydroxyoctanoyl-CoA <=> (2E)-Octenoyl-CoA + Water
3-Hydroxyhexadecanoyl-CoA + NAD <=> 3-Oxohexadecanoyl-CoA + NADH + Hydrogen Ion
3-Hydroxytetradecanoyl-CoA + NAD <=> 3-Oxotetradecanoyl-CoA + NADH + Hydrogen Ion
3-Hydroxydodecanoyl-CoA + NAD <=> 3-Oxododecanoyl-CoA + NADH + Hydrogen Ion
3-Hydroxydecanoyl-CoA + NAD <=> 3-Oxodecanoyl-CoA + Hydrogen Ion + NADH
3-Hydroxyoctanoyl-CoA + NAD <=> 3-Oxooctanoyl-CoA + Hydrogen Ion + NADH
3-Hydroxyhexanoyl-CoA + NAD <=> 3-Oxohexanoyl-CoA + NADH + Hydrogen Ion
3-Hydroxybutyryl-CoA + NAD <=> Acetoacetyl-CoA + NADH + Hydrogen Ion
Tetradecanoyl-CoA  + Acetyl-CoA <=> 3-Oxohexadecanoyl-CoA + Coenzyme A
Lauroyl-CoA + Acetyl-CoA => 3-Oxotetradecanoyl-CoA + Coenzyme A
Decanoyl-CoA + Acetyl-CoA => 3-Oxododecanoyl-CoA + Coenzyme A
Octanoyl-CoA + Acetyl-CoA <=> 3-Oxodecanoyl-CoA + Coenzyme A
Acetyl-CoA + Hexanoyl-CoA <=> 3-Oxooctanoyl-CoA + Coenzyme A
3-Hydroxydodecanoyl-CoA <=> (2E)-Dodecenoyl-CoA + Water
(2E)-Octadecenoyl-CoA + Water => (S)-Hydroxyoctadecanoyl-CoA
(S)-Hydroxyoctadecanoyl-CoA + NAD => 3-Oxooctadecanoyl-CoA + NADH + Hydrogen Ion
3-Oxooctadecanoyl-CoA + Coenzyme A => Palmityl-CoA + Acetyl-CoA

Enzyme or complex: Trifunctional enzyme, mitochondrial (Trifunctional enzyme subunit alpha, mitochondrial, Hadha, UniProt Q8BMS1)